EMBL GEMs Mariniblastus fucicola FC18: Folate biosynthesis
Organism: Mariniblastus fucicola FC18
3 reactions and 2 genes.
The model file names no subsystems; reactions are grouped by the subsystem or pathway that their identifiers have in BiGG, VMH, KEGG or MetaCyc, so a group may be only a fragment of its pathway.

- Dihydroneopterin → Glycolaldehyde + 2 Amino 4 hydroxy 6 hydroxymethyl 7 8 dihydropteridine in the cytosol. Dihydroneopterin aldolase, no gene assigned.
- 4-Aminobenzoate + 2 Amino 4 hydroxy 6 hydroxymethyl 7 8 dihydropteridine → Dihydropteroate + H2O in the cytosol. Dihydropteroate synthase, encoded by WP_084417153.1.
- Chorismate + Ammonium → 4-amino-4-deoxychorismate + H2O in the cytosol. PABB (EC 2.6.1.85), encoded by WP_075082185.1.